Organism: Microlunatus elymi. Proteins placed by automatic annotation (unreviewed entries).

Member: 3-oxoacyl-[acyl-carrier-protein] reductase (EC 1.1.1.100). Genes: fabG (FOE78_17415, A0A516Q209)
  a (3R)-hydroxyacyl-[ACP] + NADP(+) = a 3-oxoacyl-[ACP] + NADPH + H(+) [RHEA:17397]
Member: beta-ketoacyl-[acyl-carrier-protein] synthase I (EC 2.3.1.41); beta-ketoacyl-[acyl-carrier-protein] synthase II (EC 2.3.1.179). Genes: FOE78_17315 (A0A516Q1Y7)
  a fatty acyl-[ACP] + malonyl-[ACP] + H(+) = a 3-oxoacyl-[ACP] + holo-[ACP] + CO2 [RHEA:22836]
  (9Z)-hexadecenoyl-[ACP] + malonyl-[ACP] + H(+) = 3-oxo-(11Z)-octadecenoyl-[ACP] + holo-[ACP] + CO2 [RHEA:55040]
Other members. Genes: acpP (FOE78_17310, A0A516Q242)

Pathway: fatty acid biosynthesis (lipid metabolism) in Microlunatus elymi.
